Organism: Amaranthus hypochondriacus
Source: AhypochondriacusCyc enzyme list, placed on PMN pathways by enzyme name (computationally predicted pathway/genome database)

Reaction steps:
1. a very-long-chain 2,3,4-saturated fatty acyl CoA + malonyl-CoA => a very-long-chain 3-oxoacyl-CoA + CO2 + coenzyme A (EC 2.3.1.199)
   enzyme: very-long-chain 3-ketoacyl-CoA synthase, encoded by AH013156, AH000572, AH001807, AH023776, AH012772, AH018272, AH014125, AH021743, AH023506, AH022888, AH023546, AH021069, AH014126, AH020795, AH020797, AH020796, AH020798, AH015331, AH015363, AH016542, AH005394, AH016972, AH016995, AH012306, AH012221, AH012305, AH010522, AH012245, AH009500, AH008885, AH008435, AH020578, AH012504, AH004053
2. a very-long-chain 3-oxoacyl-CoA + NADPH + H+ => a very-long-chain (3R)-3-hydroxyacyl-CoA + NADP+ (EC 1.1.1.330)
   enzyme: very-long-chain 3-oxoacyl-CoA reductase, encoded by AH001190, AH019107, AH018153, AH004893, AH017945, AH016909, AH012139, AH012137, AH012141, AH012138, AH012142, AH012140, AH019585, AH004488, AH002525, AH012430, AH004486
3. a very-long-chain (3R)-3-hydroxyacyl-CoA => a very-long-chain (2E)-2-enoyl-CoA + H2O (EC 4.2.1.134)
   enzyme: very-long-chain 3-hydroxyacyl-CoA dehydratase, encoded by AH003652
4. a very-long-chain (2E)-2-enoyl-CoA + NADPH + H+ => a very-long-chain 2,3,4-saturated fatty acyl CoA + NADP+ (EC 1.3.1.93)
   enzyme: very-long-chain enoyl-CoA reductase, encoded by AH022949, AH016472

Genes (54): AH013156, AH000572, AH001807, AH023776, AH012772, AH018272, AH014125, AH021743, AH023506, AH022888, AH023546, AH021069, AH014126, AH020795, AH020797, AH020796, AH020798, AH015331, AH015363, AH016542, AH005394, AH016972, AH016995, AH012306, AH012221, AH012305, AH010522, AH012245, AH009500, AH008885, AH008435, AH020578, AH012504, AH004053, AH001190, AH019107, AH018153, AH004893, AH017945, AH016909, AH012139, AH012137, AH012141, AH012138, AH012142, AH012140, AH019585, AH004488, AH002525, AH012430, AH004486, AH003652, AH022949, AH016472

The pathway described above is: very long chain fatty acid biosynthesis I

Identifier: PWY-5080
Synonyms: VLCFAs biosynthesis I; VLCFAs biosynthesis
Pathway class: Fatty Acid Biosynthesis
Evidence in the reference record: computational

Summary (from the reference record of this pathway):
A significant amount of the fatty acids synthesized in animals by the cytosolic enzyme complex fatty acid synthase (FAS) or taken up by the diet are further elongated into very long chain fatty acids (VLCFAs), which are at least 22 carbons in length. VLCFAs are also important in plants, where they are the main constituents of hydrophobic polymers (such as cuticular waxes, seed oils and membrane sphigolipids) that prevent dessication at the leaf surface and provide stability to pollen grains [PMID 15277688]. VLCFAs are synthesized in the endoplasmic reticulum by sequential addition of C2 moieties from malonyl-CoA to preformed C18 acyl groups derived from the de novo fatty acid biosynthesis pathway. Each elongation cycle is composed of 4 reactions, similar to that of de novo fatty acid biosynthesis, condensation of a long-chain acyl-CoA and malonyl-CoA to form a 3-oxoacyl-CoA, reduction to a 3-hydroxyacyl-CoA, dehydration to a trans-2,3-dehydroacyl-CoA, and a final reduction to yield a chain-elongated fatty acyl-CoA [PMID 16564093]. Unlike in de novo fatty acid biosynthesis, malonyl-CoA rather than a malonyl-[acp] is used in the condensing reaction. The elongation cycle is catalyzed by a membrane-bound enzyme complex, the elongase [PMID 10907783], which is composed of four enzymes, 3-ketoacyl-CoA synthase or condensing enzyme [PMID 11341960], 3-ketoacyl-CoA reductase, 3-hydroxyacyl-CoA dehydratase and enoyl-CoA reductase [PMID 15829606]. Substrate and tissue specificity of VLCFAs elongation is determined by the condensing enzyme, which catalyzes the rate-limiting reaction. Both saturated and unsaturated fatty acids are elongated via this pathway. Both NADPH and NADH were shown used as the effective reducing power in the two reduction steps, however in many reported cases NADPH is the 'preferred' reductant (reviewed in [PMID 8190743] and [PMID 16564093]).
